UMP biosynthesis via de novo pathway in Candidatus Palibaumannia cicadellinicola

Class: Pyrimidine metabolism. Proteins placed by automatic annotation (unreviewed entries).

Sub-pathway: (S)-dihydroorotate from bicarbonate
Step 1 of 3: carbamoyl-phosphate synthase (glutamine-hydrolyzing) (EC 6.3.5.5); glutaminase (EC 3.5.1.2). Genes: carA (AB162_506, A0A0K2BM21)
  hydrogencarbonate + L-glutamine + 2 ATP + H2O = carbamoyl phosphate + L-glutamate + 2 ADP + phosphate + 2 H(+) [RHEA:18633]
  L-glutamine + H2O = L-glutamate + NH4(+) [RHEA:15889]
Step 1 of 3: carbamoyl-phosphate synthase (glutamine-hydrolyzing) (EC 6.3.5.5); carbamoyl-phosphate synthase (ammonia) (EC 6.3.4.16). Genes: carB (AB162_507, A0A0K2BLM8)
  hydrogencarbonate + L-glutamine + 2 ATP + H2O = carbamoyl phosphate + L-glutamate + 2 ADP + phosphate + 2 H(+) [RHEA:18633]
  hydrogencarbonate + NH4(+) + 2 ATP = carbamoyl phosphate + 2 ADP + phosphate + 2 H(+) [RHEA:18029]
Step 2 of 3: aspartate carbamoyltransferase (EC 2.1.3.2). Genes: pyrB (AB162_211, A0A0K2BL79)
  carbamoyl phosphate + L-aspartate = N-carbamoyl-L-aspartate + phosphate + H(+) [RHEA:20013]
Step 3 of 3: dihydroorotase (EC 3.5.2.3). Genes: pyrC (AB162_390, A0A0K2BKR1)
  (S)-dihydroorotate + H2O = N-carbamoyl-L-aspartate + H(+) [RHEA:24296]

Sub-pathway: orotate from (S)-dihydroorotate (quinone route)
Step 1 of 1: dihydroorotate dehydrogenase (quinone) (EC 1.3.5.2). Genes: pyrD (AB162_358, A0A0K2BKM9)
  (S)-dihydroorotate + a quinone = orotate + a quinol [RHEA:30187]

Sub-pathway: UMP from orotate
Step 1 of 2: orotate phosphoribosyltransferase (EC 2.4.2.10). Genes: pyrE (AB162_158, A0A0K2BKP9)
  orotidine 5'-phosphate + diphosphate = orotate + 5-phospho-alpha-D-ribose 1-diphosphate [RHEA:10380]
Step 2 of 2: orotidine-5'-phosphate decarboxylase (EC 4.1.1.23). Genes: pyrF (AB162_245, A0A0K2BKB2)
  orotidine 5'-phosphate + H(+) = UMP + CO2 [RHEA:11596]
